Pathway: Acarbose and validamycin biosynthesis - Ruania suaedae
KEGG pathway rsua00525
Organism: Ruania suaedae (Prokaryotes > Bacteria > Actinomycetota > Ruania)
The steps and any description are KEGG's general ones. This genome's genes are matched to them by orthology.
Class: Metabolism > Biosynthesis of other secondary metabolites

Reactions:
* D-Glucose 1-phosphate => dTDP-glucose. dTTP + D-Glucose 1-phosphate <=> Diphosphate + dTDP-glucose (R02328, EC 2.7.7.24). Catalysed by glucose-1-phosphate thymidylyltransferase: rfbA (LQF12_12995).
* dTDP-glucose => dTDP-4-oxo-6-deoxy-D-glucose. dTDP-glucose <=> dTDP-4-oxo-6-deoxy-D-glucose + H2O (R06513, EC 4.2.1.46). Catalysed by dTDP-glucose 4,6-dehydratase: rfbB (LQF12_13000).
